Organism: Acanthochromis polyacanthus. Proteins placed by automatic annotation (unreviewed entries).

Member: aminocarboxymuconate-semialdehyde decarboxylase (EC 4.1.1.45). Genes: ENSAPOG00000002109.1 (A0A3Q1FW11)
  (2Z,4Z)-2-amino-3-carboxymuconate 6-semialdehyde + H(+) = 2-aminomuconate 6-semialdehyde + CO2 [RHEA:16557]

Pathway: quinolate metabolism (secondary metabolite metabolism) in Acanthochromis polyacanthus.
